Fatty acid biosynthesis in Xenorhabdus khoisanae

Class: Lipid metabolism. Proteins placed by automatic annotation (unreviewed entries).

Member: enoyl-[acyl-carrier-protein] reductase (NADH) (EC 1.3.1.9). Genes: AB204_07795 (A0A0J5FUQ3)
  a 2,3-saturated acyl-[ACP] + NAD(+) = a (2E)-enoyl-[ACP] + NADH + H(+) [RHEA:10240]
Member: beta-ketoacyl-[acyl-carrier-protein] synthase III (EC 2.3.1.180). Genes: fabH (AB204_08315, A0A0J5FTW6)
  malonyl-[ACP] + acetyl-CoA + H(+) = 3-oxobutanoyl-[ACP] + CO2 + CoA [RHEA:12080]
Member: 3-hydroxyacyl-[acyl-carrier-protein] dehydratase (EC 4.2.1.59); trans-2-decenoyl-[acyl-carrier-protein] isomerase (EC 5.3.3.14). Genes: fabA (AB204_06130, A0A0J5FUY3)
  a (3R)-hydroxyacyl-[ACP] = a (2E)-enoyl-[ACP] + H2O [RHEA:13097]
  (3R)-hydroxydecanoyl-[ACP] = (2E)-decenoyl-[ACP] + H2O [RHEA:41860]
  (2E)-decenoyl-[ACP] = (3Z)-decenoyl-[ACP] [RHEA:23568]
Member: 3-oxoacyl-[acyl-carrier-protein] reductase (EC 1.1.1.100). Genes: fabG (AB204_08305, A0A0J5FUI0)
  a (3R)-hydroxyacyl-[ACP] + NADP(+) = a 3-oxoacyl-[ACP] + NADPH + H(+) [RHEA:17397]
Member: beta-ketoacyl-[acyl-carrier-protein] synthase I (EC 2.3.1.41). Genes: AB204_10960 (A0A0J5FT05)
  a fatty acyl-[ACP] + malonyl-[ACP] + H(+) = a 3-oxoacyl-[ACP] + holo-[ACP] + CO2 [RHEA:22836]
  (3Z)-decenoyl-[ACP] + malonyl-[ACP] + H(+) = 3-oxo-(5Z)-dodecenoyl-[ACP] + holo-[ACP] + CO2 [RHEA:54940]
Member: beta-ketoacyl-[acyl-carrier-protein] synthase I (EC 2.3.1.41); beta-ketoacyl-[acyl-carrier-protein] synthase II (EC 2.3.1.179). Genes: AB204_08295 (A0A0J5IQU1)
  a fatty acyl-[ACP] + malonyl-[ACP] + H(+) = a 3-oxoacyl-[ACP] + holo-[ACP] + CO2 [RHEA:22836]
  (9Z)-hexadecenoyl-[ACP] + malonyl-[ACP] + H(+) = 3-oxo-(11Z)-octadecenoyl-[ACP] + holo-[ACP] + CO2 [RHEA:55040]
Member: [acyl-carrier-protein] S-malonyltransferase (EC 2.3.1.39). Genes: AB204_08310 (A0A0J5FTH0)
  holo-[ACP] + malonyl-CoA = malonyl-[ACP] + CoA [RHEA:41792]
Other members. Genes: AB204_13810 (A0A0J5FQA5), acpP (AB204_13870, A0A0J5FQB3), AB204_13825 (A0A0J5FQU1), AB204_11750 (A0A0J5FS12), acpP (AB204_08300, A0A0J5FTH4), AB204_00100 (A0A0J5FYU5)
